D-gluconate degradation in Theobroma cacao

Class: Carbohydrate acid metabolism. Proteins placed by automatic annotation (unreviewed entries).

Member: gluconokinase (EC 2.7.1.12). Genes: TCM_016788 (A0A061EBA0)
  D-gluconate + ATP = 6-phospho-D-gluconate + ADP + H(+) [RHEA:19433]
